Organism: Clathrospora elynae. Proteins placed by automatic annotation (unreviewed entries).

Sub-pathway: (S)-allantoin from urate
Step 1 of 3: factor independent urate hydroxylase (EC 1.7.3.3). Genes: EJ02DRAFT_3911 (A0A6A5T7R8)
  urate + O2 + H2O = 5-hydroxyisourate + H2O2 [RHEA:21368]

Pathway: urate degradation (purine metabolism) in Clathrospora elynae.
